MapMan bin: Protein translocation > endoplasmic reticulum > co-translational insertion system > accessory component Sec63
Species: Eucalyptus grandis
Database: MapMan bin assignment (PLAZA 5.0)
Identifier: 23.3.1.5
Parent bin: Protein translocation > endoplasmic reticulum > co-translational insertion system

Genes assigned to this bin (1):
- Eucgr.A00001
